# Protein homeostasis > ubiquitin-proteasome system > membrane-associated protein degradation > ER-associated protein degradation (ERAD) > substrate processing > ubiquitin-binding adaptor (UFD3)

Organism: Chara braunii
Source: MapMan bin assignment (PLAZA 5.0)

Genes assigned to this bin (1):
- CBR_g24445

Identifier: 19.2.4.2.3.2
Parent bin: Protein homeostasis > ubiquitin-proteasome system > membrane-associated protein degradation > ER-associated protein degradation (ERAD) > substrate processing
